Organism: Bifidobacterium simiarum. Proteins placed by automatic annotation (unreviewed entries).

Sub-pathway: XMP from IMP
Step 1 of 1: IMP dehydrogenase (EC 1.1.1.205). Genes: guaB (CSQ87_08975, A0A2M9HCX1)
  IMP + NAD(+) + H2O = XMP + NADH + H(+) [RHEA:11708]

Pathway: XMP biosynthesis via de novo pathway (purine metabolism) in Bifidobacterium simiarum.
